Organism: Gossypium darwinii. Proteins placed by automatic annotation (unreviewed entries).

Sub-pathway: XMP from IMP
Step 1 of 1: IMP dehydrogenase (EC 1.1.1.205). Genes: ES288_D13G254900v1 (A0A5D2A1V3), ES288_A13G243000v1 (A0A5D2E3C5)
  IMP + NAD(+) + H2O = XMP + NADH + H(+) [RHEA:11708]

Pathway: XMP biosynthesis via de novo pathway (purine metabolism) in Gossypium darwinii.
